diphthamide biosynthesis II (eukaryotes)

Organism: Citrus sinensis
Source: SweetorangeCyc enzyme list, placed on PMN pathways by enzyme name (computationally predicted pathway/genome database)

Reaction steps:
1. S-adenosyl-L-methionine + an L-histidine-[translation elongation factor 2] => a 2-[(3S)-3-amino-3-carboxypropyl]-L-histidine-[translation elongation factor 2] + S-methyl-5'-thioadenosine + H+ (EC 2.5.1.108; RXN-11371)
   enzyme: 2-(3-amino-3-carboxypropyl)histidine synthase, encoded by ORANGE1.1G034819M.G, ORANGE1.1G042576M.G, ORANGE1.1G011028M.G
2. 4 S-adenosyl-L-methionine + a 2-[(3S)-3-amino-3-carboxypropyl]-L-histidine-[translation elongation factor 2] => a diphthine methyl ester-[translation elongation factor 2] + 4 S-adenosyl-L-homocysteine + 3 H+ (EC 2.1.1.314; RXN-15775)
   enzyme: diphthine synthase, encoded by ORANGE1.1G023387M.G
3. a diphthine methyl ester-[translation elongation factor 2] + H2O => a diphthine-[translation elongation factor 2] + methanol + H+ (EC 3.1.1.97; RXN-15776)
   enzyme: methylated diphthine methylhydrolase, encoded by ORANGE1.1G020107M.G
4. a diphthine-[translation elongation factor 2] + ammonium + ATP => H+ + a diphthamide-[translation elongation factor 2] + AMP + diphosphate (EC 6.3.1.14; DIPHTINE--AMMONIA-LIGASE-RXN)
   no enzyme is linked to this step in the database

Genes (5): ORANGE1.1G034819M.G, ORANGE1.1G042576M.G, ORANGE1.1G011028M.G, ORANGE1.1G023387M.G, ORANGE1.1G020107M.G

Identifier: PWY-7546
Pathway class: Diphthamide Biosynthesis
Evidence in the reference record: computational
